SNARE interactions in vesicular transport - Bombus pascuorum (common carder bee)
KEGG pathway bpas04130
Organism: Bombus pascuorum (common carder bee) (Eukaryotes > Animals > Insects > Hymenoptera)
Genes are placed on KEGG's reference pathway by orthology. The organism may not use every step.
Class: Genetic Information Processing > Folding, sorting and degradation

Interactions and regulation (reference wiring, genes placed by orthology)
Key: -> activation, -| inhibition, => induced expression, =| repressed expression, --- binding, -+- dissociation, ..> indirect effect, -/- lost interaction, ... state change.
132910137 [VAMP4] -> the complex of Syx16 + 132916315 [STX6] + Vti1a
Ykt6 -> the complex of Vti1a + Syx8 + Syx7
Bet1 -> the complex of Sec22 + Membrin + Syx5
Sec22 -> the complex of Sec20 + Use1 + Syx18

Genes
Syx7 (132916585): syntaxin 7 [K08488]
Syx16 (132909964): syntaxin 16 [K08489]
Syx5 (132907447): syntaxin 5 [K08490]
Syx17 (132904559): syntaxin 17 [K08491]
Syx18 (132907169): syntaxin 18 [K08492]
Vti1a (132911210): vesicle transport through interaction with t-SNAREs homolog 1A-like [K08493]
Gos28 (132914278): Golgi SNAP receptor complex member 1 [K08495]
Membrin (132909383): Golgi SNAP receptor complex member 2 [K08496]
Sec20 (132910470): protein transport protein SEC20 [K08497]
132916315: syntaxin 6 [K08498]
Syx8 (132907007): syntaxin 8 [K08501]
Bet1 (132907768): blocked early in transport 1 [K08504]
Use1 (132915252): unconventional SNARE in the endoplasmic reticulum protein 1 [K08507]
Snap29 (132907031): synaptosomal-associated protein 29 [K08509]
132910137: vesicle-associated membrane protein 4 [K08513]
Vamp7 (132908039): vesicle-associated membrane protein 7 [K08515]
Ykt6 (132914486): synaptobrevin homolog YKT6 [K08516]
Sec22 (132905267): vesicle transport protein SEC22 [K08517]
nSyb (132913739): vesicle-associated membrane protein 2 isoform X1 [K13504]
Syb (132913741): synaptobrevin-1-like [K13504]
